# Monobactam biosynthesis - Agromyces badenianii
KEGG pathway agm00261
Organism: Agromyces badenianii (Prokaryotes > Bacteria > Actinomycetota > Agromyces)
Derived from the reference map by orthology, which does not show that the pathway is active here.
Class: Metabolism > Biosynthesis of other secondary metabolites

Monobactams are beta-lactam antibiotics containing a monocyclic beta-lactam nucleus, which is structurally different from penicillin and cephalosporin core structures with another fused ring. This diagram shows biosynthesis of nocardicin A, a naturally occurring monobactam, via the pentapeptide formed by condensation of L-4-hydroxyphenylglycine (L-pHPG), L-arginine and L-serine. Other naturally occurring monobactams are also shown but the biosynthetic pathway is not yet fully characterized. Sulfazecin and other 3-aminomonobactamic acid derivatives are derived from serine or threonine, and tabtoxinine-beta-lactam is a phytotoxin. Aztreonam, a synthetic monobactam originally isolated as SQ 26,180 from Chromobacterium violaceum, is the first clinically used monobactam.

Reactions:
* L-Aspartate => 4-Phospho-L-aspartate. ATP + L-Aspartate <=> ADP + 4-Phospho-L-aspartate (R00480, EC 2.7.2.4). Catalysed by aspartate kinase: DCE93_10520.
* Sulfate => Adenylyl sulfate. ATP + Sulfate <=> Diphosphate + Adenylyl sulfate (R00529, EC 2.7.7.4). Catalysed by sulfate adenylyltransferase subunit 1: DCE93_10115; sulfate adenylyltransferase subunit 2: DCE93_10120.
* Pyruvate + L-Aspartate 4-semialdehyde => (2S,4S)-4-Hydroxy-2,3,4,5-tetrahydrodipicolinate. L-Aspartate 4-semialdehyde + Pyruvate <=> (2S,4S)-4-Hydroxy-2,3,4,5-tetrahydrodipicolinate + H2O (R10147, EC 4.3.3.7). Catalysed by 4-hydroxy-tetrahydrodipicolinate synthase: DCE93_05635.
* (2S,4S)-4-Hydroxy-2,3,4,5-tetrahydrodipicolinate => 2,3,4,5-Tetrahydrodipicolinate. 2,3,4,5-Tetrahydrodipicolinate + NAD+ + H2O <=> (2S,4S)-4-Hydroxy-2,3,4,5-tetrahydrodipicolinate + NADH + H+ (R04198, EC 1.17.1.8). Catalysed by 4-hydroxy-tetrahydrodipicolinate reductase: DCE93_05585.
* (2S,4S)-4-Hydroxy-2,3,4,5-tetrahydrodipicolinate => 2,3,4,5-Tetrahydrodipicolinate. 2,3,4,5-Tetrahydrodipicolinate + NADP+ + H2O <=> (2S,4S)-4-Hydroxy-2,3,4,5-tetrahydrodipicolinate + NADPH + H+ (R04199, EC 1.17.1.8). Catalysed by 4-hydroxy-tetrahydrodipicolinate reductase: DCE93_05585.

Other genes on the map:
* DCE93_10515: aspartate-semialdehyde dehydrogenase [K00133; EC 1.2.1.11]

Compounds on the reference map, across all species:
S-Adenosyl-L-methionine; Pyruvate; L-Aspartate; Sulfate; L-Arginine; L-Serine; L-Tyrosine; L-Threonine; Adenylyl sulfate; L-Aspartate 4-semialdehyde; Isonocardicin A; 3-(4-Hydroxyphenyl)pyruvate; Nocardicin E; Nocardicin A; 4-Phospho-L-aspartate; (S)-4-Hydroxymandelate; 4-Hydroxyphenylglyoxylate; 2,3,4,5-Tetrahydrodipicolinate; N-Acetyl-L-2-amino-6-oxopimelate; L-4-Hydroxyphenylglycine; SQ 26180; Nocardicin C; Isonocardicin C; Nocardicin G; (2S,4S)-4-Hydroxy-2,3,4,5-tetrahydrodipicolinate; C20911; C20912; C20913; C20914; C20915; C20916; Tabtoxin; Tabtoxinine-beta-lactam; Isotabtoxin; Tabtoxinine-delta-lactam; N1-Acetyl-tabtoxinine-beta-lactam; Sulfazecin; MM 42842; 3alpha-Hydroxy-3-aminoacylmonobactamic acid

Related pathways:
* Alanine, aspartate and glutamate metabolism; Glycine, serine and threonine metabolism; Lysine biosynthesis; Phenylalanine, tyrosine and tryptophan biosynthesis
